Pathway: C5-Branched dibasic acid metabolism - Fimbriimonas ginsengisoli
KEGG pathway fgi00660
Organism: Fimbriimonas ginsengisoli (Prokaryotes > Bacteria > Armatimonadota > Fimbriimonas)
The steps and any description are KEGG's general ones. This genome's genes are matched to them by orthology.
Class: Metabolism > Carbohydrate metabolism

## Isoleucine biosynthesis, pyruvate => 2-oxobutanoate (module M00535, partly present)
1. Pyruvate => (R)-2-Methylmalate. Reaction R07399. No gene is listed for this step.
2. (R)-2-Methylmalate <=> 2-Methylmaleate. (R)-2-Methylmalate <=> 2-Methylmaleate + H2O (R03896, EC 4.2.1.35). Catalysed by 3-isopropylmalate/(R)-2-methylmalate dehydratase large subunit: OP10G_2971; 3-isopropylmalate/(R)-2-methylmalate dehydratase small subunit: OP10G_3910.
3. 2-Methylmaleate <=> D-erythro-3-Methylmalate. 2-Methylmaleate + H2O <=> D-erythro-3-Methylmalate (R03898, EC 4.2.1.35). Catalysed by 3-isopropylmalate/(R)-2-methylmalate dehydratase large subunit: OP10G_2971; 3-isopropylmalate/(R)-2-methylmalate dehydratase small subunit: OP10G_3910.
4. D-erythro-3-Methylmalate <=> 2-Oxobutanoate. 2-Oxobutanoate + CO2 + NADH + H+ <=> D-erythro-3-Methylmalate + NAD+ (R00994, EC 1.1.1.85). Catalysed by 3-isopropylmalate dehydrogenase: OP10G_3083.

## Further reactions
- Pyruvate => (S)-2-Acetolactate. (S)-2-Acetolactate + CO2 <=> 2 Pyruvate (R00226, EC 2.2.1.6). Catalysed by acetolactate synthase I/II/III large subunit: OP10G_0209; acetolactate synthase I/III small subunit: OP10G_0211.
- (S)-2-Acetolactate => (R)-Acetoin. (S)-2-Acetolactate <=> (R)-Acetoin + CO2 (R02948, EC 4.1.1.5). Catalysed by acetolactate decarboxylase: OP10G_4234.
- Itaconate <=> Itaconyl-CoA. ATP + Itaconate + CoA <=> ADP + Orthophosphate + Itaconyl-CoA (R02404, EC 6.2.1.5). Catalysed by succinyl-CoA synthetase alpha subunit: OP10G_4068; succinyl-CoA synthetase beta subunit: OP10G_3376.
